# Photosynthesis > calvin cycle > transketolase

Organism: Amborella trichopoda
Source: MapMan bin assignment (PLAZA 5.0)

Genes assigned to this bin (3):
- ATR0680G392
- ATR0730G032
- ATR0680G141

Identifier: 1.2.7
Parent bin: Photosynthesis > calvin cycle
